Tryptophan metabolism - Maniola jurtina (meadow brown)
KEGG pathway mju00380
Organism: Maniola jurtina (meadow brown) (Eukaryotes > Animals > Insects > Lepidoptera)
Projected from a reference pathway through KEGG orthologs, so not all of it need apply to this organism.
Class: Metabolism > Amino acid metabolism

[Melatonin biosynthesis, animals, tryptophan => serotonin => melatonin (module M00037, partly present)]
1) L-Tryptophan => 5-Hydroxy-L-tryptophan. Tetrahydrobiopterin + L-Tryptophan + Oxygen <=> 5-Hydroxy-L-tryptophan + Dihydrobiopterin + H2O (R01814, EC 1.14.16.4). Catalysed by tryptophan 5-monooxygenase: Trhn (123880615).
2) 5-Hydroxy-L-tryptophan => Serotonin. 5-Hydroxy-L-tryptophan <=> Serotonin + CO2 (R02701, EC 4.1.1.28). Catalysed by aromatic-L-amino-acid/L-tryptophan decarboxylase: 123868088, 123868273.
3) Serotonin => N-Acetylserotonin. Acetyl-CoA + Serotonin <=> CoA + N-Acetylserotonin (R02911, EC 2.3.1.87). Catalysed by arylalkylamine N-acetyltransferase: 123873181.
4) N-Acetylserotonin => Melatonin. Reaction R03130. No gene is listed for this step.

[Further reactions]
L-Tryptophan => L-Formylkynurenine. L-Tryptophan + Oxygen <=> L-Formylkynurenine (R00678, EC 1.13.11.11). Catalysed by tryptophan 2,3-dioxygenase: vermilion (123876313).
L-Formylkynurenine => L-Kynurenine. L-Formylkynurenine + H2O <=> Formate + L-Kynurenine (R01959, EC 3.5.1.9). Catalysed by arylformamidase: 123864959.
3-Hydroxy-L-kynurenine => 3-Hydroxyanthranilate. 3-Hydroxy-L-kynurenine + H2O <=> 3-Hydroxyanthranilate + L-Alanine (R02668, EC 3.7.1.3). Catalysed by kynureninase: Kynu (123874368).
L-Tryptophan => Tryptamine. L-Tryptophan <=> Tryptamine + CO2 (R00685, EC 4.1.1.105, 4.1.1.28). Catalysed by aromatic-L-amino-acid/L-tryptophan decarboxylase: 123868088, 123868273.
3-Hydroxyanthranilate => Cinnavalininate. 2 3-Hydroxyanthranilate + 4 Oxygen <=> Cinnavalininate + 2 Superoxide + 2 Hydrogen peroxide + 2 H+ (R02670, EC 1.11.1.6). Catalysed by catalase: 123866705, 123866706, 123866707, 123866709, 123866710, 123866787, 123866788, 123866789, 123866790, 123868710, 123869066, 123870148, 123870149, 123870150, 123870500, 123870501, 123870503, Cat (123880263).
Indole-3-acetaldehyde => Indole-3-acetate. Indole-3-acetaldehyde + NAD+ + H2O <=> Indole-3-acetate + NADH + H+ (R02678, EC 1.2.1.3). Catalysed by aldehyde dehydrogenase (NAD+): 123869502, 123869503, Aldh (123874603); aldehyde dehydrogenase family 7 member A1: Aldh7A1 (123880942).
L-Formylkynurenine => Formylanthranilate. L-Formylkynurenine + H2O <=> Formylanthranilate + L-Alanine (R03936, EC 3.7.1.3). Catalysed by kynureninase: Kynu.
Formylanthranilate => Anthranilate. Formylanthranilate + H2O <=> Formate + Anthranilate (R00988, EC 3.5.1.9). Catalysed by arylformamidase: 123864959.
L-Kynurenine => Anthranilate. L-Kynurenine + H2O <=> Anthranilate + L-Alanine (R00987, EC 3.7.1.3). Catalysed by kynureninase: Kynu.
L-Kynurenine => 4-(2-Aminophenyl)-2,4-dioxobutanoate. L-Kynurenine + 2-Oxoglutarate <=> 4-(2-Aminophenyl)-2,4-dioxobutanoate + L-Glutamate (R01956, EC 2.6.1.7). Catalysed by kynurenine---oxoglutarate transaminase / cysteine-S-conjugate beta-lyase / glutamine---phenylpyruvate transaminase: Kyat (123881303); kynurenine/2-aminoadipate aminotransferase: 123865741.
3-Hydroxy-L-kynurenine => 4-(2-Amino-3-hydroxyphenyl)-2,4-dioxobutanoate. 3-Hydroxy-L-kynurenine + 2-Oxoglutarate <=> 4-(2-Amino-3-hydroxyphenyl)-2,4-dioxobutanoate + L-Glutamate (R04171, EC 2.6.1.7). Catalysed by kynurenine---oxoglutarate transaminase / cysteine-S-conjugate beta-lyase / glutamine---phenylpyruvate transaminase: Kyat; kynurenine/2-aminoadipate aminotransferase: 123865741.
2-Oxoadipate => Glutaryl-CoA. 2-Oxoadipate + CoA + NAD+ <=> Glutaryl-CoA + CO2 + NADH + H+ (R01933, EC 1.2.1.-). Catalysed by dihydrolipoyl dehydrogenase: DLDH (123867031); 2-oxoglutarate dehydrogenase E2 component (dihydrolipoamide succinyltransferase): 123874988, 123878880; 2-oxoadipate dehydrogenase E1 component: 123869189.
Glutaryl-CoA => Crotonoyl-CoA. Glutaryl-CoA + Electron-transferring flavoprotein <=> Crotonoyl-CoA + Reduced electron-transferring flavoprotein + CO2 (R02488, EC 1.3.8.6). Catalysed by glutaryl-CoA dehydrogenase: 123872594.
Crotonoyl-CoA => (S)-3-Hydroxybutanoyl-CoA. (S)-3-Hydroxybutanoyl-CoA <=> Crotonoyl-CoA + H2O (R03026, EC 4.2.1.17). Catalysed by enoyl-CoA hydratase: 123871581, Echs1 (123871771); enoyl-CoA hydratase / long-chain 3-hydroxyacyl-CoA dehydrogenase: Mtpalpha (123868263).
(S)-3-Hydroxybutanoyl-CoA => Acetoacetyl-CoA. (S)-3-Hydroxybutanoyl-CoA + NAD+ <=> Acetoacetyl-CoA + NADH + H+ (R01975, EC 1.1.1.35). Catalysed by 3-hydroxyacyl-CoA dehydrogenase: 3HCD (123873730), 123873731.
Acetoacetyl-CoA => Acetyl-CoA. 2 Acetyl-CoA <=> CoA + Acetoacetyl-CoA (R00238, EC 2.3.1.9). Catalysed by acetyl-CoA C-acetyltransferase: Acat1 (123870093).
5-Hydroxy-N-formylkynurenine => 5-Hydroxykynurenine. 5-Hydroxy-N-formylkynurenine + H2O <=> 5-Hydroxykynurenine + Formate (R04911, EC 3.5.1.9). Catalysed by arylformamidase: 123864959.
5-Hydroxykynurenine => 5-Hydroxykynurenamine. 5-Hydroxykynurenamine + CO2 <=> 5-Hydroxykynurenine (R04909, EC 4.1.1.28). Catalysed by aromatic-L-amino-acid/L-tryptophan decarboxylase: 123868088, 123868273.
5-Hydroxyindoleacetaldehyde => 5-Hydroxyindoleacetate. 5-Hydroxyindoleacetaldehyde + NAD+ + H2O <=> 5-Hydroxyindoleacetate + H+ + NADH (R04903, EC 1.2.1.3). Catalysed by aldehyde dehydrogenase (NAD+): 123869502, 123869503, Aldh; aldehyde dehydrogenase family 7 member A1: Aldh7A1.
